Urate degradation in Brucella canis ATCC 23365

Class: Purine metabolism. Proteins placed by automatic annotation (unreviewed entries).

Other members. Genes: BCAN_A0355 (A9M8C7)
